Biotin metabolism - Arthrobacter caoxuetaonis
KEGG pathway acao00780
Organism: Arthrobacter caoxuetaonis (Prokaryotes > Bacteria > Actinomycetota > Arthrobacter)
Derived from the reference map by orthology, which does not show that the pathway is active here.
Class: Metabolism > Metabolism of cofactors and vitamins

Biotin (vitamin H or vitamin B7) is the essential cofactor of biotin-dependent carboxylases, such as pyruvate carboxylase and acetyl-CoA carboxylase. Mammals cannot synthesize biotin, while in bacteria, fungi, and plants it is synthesized from pimelate thioester through different pathways. In E. coli and many organisms, pimelate thioester is derived from malonyl-ACP. The pathway starts with the methylation to malonyl-ACP methyl ester, followed by the fatty acid chain elongation cycle to form pimeloyl-ACP methyl ester, which is then demethylated to form pimeloyl-ACP. Pimeloyl-ACP is converted to biotin through the final four steps in the biotin bicyclic ring assembly, which are conserved among biotin-producing organisms. In B. subtilis, biotin is derived from pimeloyl-ACP formed by oxidative cleavage of long-chain acyl-ACPs. Some bacteria synthesize biotin from pimeloyl-CoA derived from pimelate. Biotin is covalently attached to biotin-dependent carboxylase by biotin protein ligase, also known as holocarboxylase synthase in mammals, to form an active holocarboxylase. After degradation of the biotinylated carboxylase into biocytin, it is further degraded by biotinidase to release free biotin, which is recycled in holocarboxylase synthesis. Biotin is catabolized by beta-oxidation of the valeric acid side chain or oxidation of sulfur in the heterocyclic ring.

Reactions
- Malonyl-[acp] methyl ester => 3-Ketoglutaryl-[acp] methyl ester. Malonyl-[acp] methyl ester + Malonyl-[acyl-carrier protein] <=> 3-Ketoglutaryl-[acp] methyl ester + CO2 + Acyl-carrier protein (R10115, EC 2.3.1.179). Catalysed by 3-oxoacyl-[acyl-carrier-protein] synthase II: NF551_01200, fabF (NF551_10200).
- 3-Ketoglutaryl-[acp] methyl ester => 3-Hydroxyglutaryl-[acp] methyl ester. 3-Ketoglutaryl-[acp] methyl ester + NADPH + H+ <=> 3-Hydroxyglutaryl-[acp] methyl ester + NADP+ (R10116, EC 1.1.1.100). Catalysed by 3-oxoacyl-[acyl-carrier protein] reductase: NF551_01190, NF551_06515, NF551_08445, NF551_08545.
- Glutaryl-[acp] methyl ester => 3-Ketopimeloyl-[acp] methyl ester. Glutaryl-[acp] methyl ester + Malonyl-[acyl-carrier protein] <=> 3-Ketopimeloyl-[acp] methyl ester + CO2 + Acyl-carrier protein (R10119, EC 2.3.1.179). Catalysed by 3-oxoacyl-[acyl-carrier-protein] synthase II: NF551_01200, fabF.
- 3-Ketopimeloyl-[acp] methyl ester => 3-Hydroxypimeloyl-[acp] methyl ester. 3-Ketopimeloyl-[acp] methyl ester + NADPH + H+ <=> 3-Hydroxypimeloyl-[acp] methyl ester + NADP+ (R10120, EC 1.1.1.100). Catalysed by 3-oxoacyl-[acyl-carrier protein] reductase: NF551_01190, NF551_06515, NF551_08445, NF551_08545.
- Biotin => Biotinyl-5'-AMP. ATP + Biotin <=> Diphosphate + Biotinyl-5'-AMP (R01074, EC 6.3.4.15). Catalysed by BirA family transcriptional regulator, biotin operon repressor / biotin---[acetyl-CoA-carboxylase] ligase: NF551_05275.
- Biotinyl-5'-AMP => Holo-[carboxylase]. Biotinyl-5'-AMP + Apo-[carboxylase] <=> AMP + Holo-[carboxylase] (R05145, EC 6.3.4.15). Catalysed by BirA family transcriptional regulator, biotin operon repressor / biotin---[acetyl-CoA-carboxylase] ligase: NF551_05275.
